Triacylglycerol biosynthesis in Streptosporangium subroseum

Class: Glycerolipid metabolism. Proteins placed by automatic annotation (unreviewed entries).

Member: diacylglycerol O-acyltransferase (EC 2.3.1.20). Genes: SAMN05216276_1002329 (A0A239B368), SAMN05216276_100860 (A0A239DTT2)
  an acyl-CoA + a 1,2-diacyl-sn-glycerol = a triacyl-sn-glycerol + CoA [RHEA:10868]
